Organism: Olea europaea

Inferred computationally, by protein orthology, from the curated rice pathway; names of forms and residue numbers follow that pathway's proteins.

Steps in order:

(1) glutamate-1-semialdehyde 2,1-aminomutase
Inputs: glutamate-1-semialdehyde
Outputs: 5-amino-levulinate
Compartment: plastid stroma
Catalyst: OE9A002384, glutamate-1-semialdehyde 2,1-aminomutase activity (EC 5.4.3.8)
Where:
  glutamate-1-semialdehyde = (S)-4-amino-5-oxopentanoic acid
  5-amino-levulinate = 5-ammoniolevulinate
Next: step 2

(2) porphobilinogen synthase
Inputs: 2 5-amino-levulinate
Outputs: PBG + 2 H2O
Compartment: plastid stroma
Catalyst: Homologues of porphobilinogen synthase (LOC_OS06G49110.1), porphobilinogen synthase activity (EC 4.2.1.24)
Where:
  PBG = porphobilinogen(1-)
  Homologues of porphobilinogen synthase (LOC_OS06G49110.1) = any of OE9A099019, OE9A081698
Next: step 3

(3) hydroxymethylbilane synthase
Inputs: 4 PBG + H2O
Outputs: 4 NH3 + HMBL
Compartment: plastid stroma
Catalyst: Homologues of hydroxymethylbilane synthase (LOC_OS02G07230.1), hydroxymethylbilane synthase activity (EC 2.5.1.61)
Where:
  HMBL = preuroporphyrinogen(8-)
  Homologues of hydroxymethylbilane synthase (LOC_OS02G07230.1) = any of OE9A017121, OE9A035720
Next: step 4

(4) uroporphyrinogen-III synthase
Inputs: HMBL
Outputs: H2O + uroporphyrinogen-III
Compartment: plastid stroma
Catalyst: Homologues of uroporphyrinogen-III synthase (LOC_OS03G08730.1), uroporphyrinogen-III synthase activity (EC 4.2.1.75)
Where:
  Homologues of uroporphyrinogen-III synthase (LOC_OS03G08730.1) = any of OE9A070255, OE9A106308, OE9A003734

Participating genes (8): OE9A002384, OE9A003734, OE9A017121, OE9A035720, OE9A070255, OE9A081698, OE9A099019, OE9A106308

Name of the pathway: Tetrapyrrole biosynthesis I
Plant Reactome R-OEU-4827054; GO: tetrapyrrole biosynthetic process (GO:0033014)

Parent pathway: Cofactor biosyntheses